Organism: Mus musculus
Source: Rat Genome Database disease ontology annotations
Evidence codes: ISO sequence orthology

Genes annotated directly (1):
- Pgk1: ISO from CTD; ISO from OMIM; ISO from ClinVar PMID:10809925

Disease: phosphoglycerate kinase 1 deficiency
A glucose metabolism disease characterized by impaired ability to break down glucose resulting in the variable presentation of hemolytic anemia, myopathy, and neurologic anomalies that has material basis in hemizygous or homozygous mutation in the PGK1 gene on chromosome Xq21.1.
Identifier: DOID:0111933
Synonyms: glycogenosis due to phosphoglycerate kinase 1 deficiency; glycogen storage disease due to phosphoglycerate kinase 1 deficiency; GSD due to phosphoglycerate kinase 1 deficiency; PGK1 deficiency; PGK deficiency; phosphoglycerate kinase 1 deficiency with levo-dopa-responsive parkinsonism
Parent terms: is a X-linked recessive disease; is a glucose metabolism disease
